Menaquinone biosynthesis in Kineobactrum salinum M2

Genome GCF_010669285.1 (Gammaproteobacteria); 4 of 12 orthologous groups present.

- MenH, 2-succinyl-6-hydroxy-2,4-cyclohexadiene-1-carboxylate synthase (COG0596; EC 4.2.99.20): G3T16_RS03490 (WP_163493849.1, 381 aa), G3T16_RS04015 (WP_163493932.1, 489 aa), G3T16_RS05355 (WP_163494153.1, 270 aa), G3T16_RS06175 (WP_163494293.1, 267 aa), G3T16_RS06475 (WP_163494340.1, 275 aa), G3T16_RS10175 (WP_197911634.1, 306 aa), G3T16_RS12180 (WP_163495494.1, 286 aa), G3T16_RS16700 (WP_163496221.1, 334 aa), G3T16_RS18050 (WP_163496437.1, 255 aa), G3T16_RS18235 (WP_163496469.1, 256 aa), G3T16_RS18590 (WP_163496531.1, 256 aa), G3T16_RS21080 (WP_197911972.1, 108 aa), G3T16_RS21105 (WP_197911642.1, 528 aa)
- MenE/FadK, O-succinylbenzoic acid-CoA ligase (COG0318; EC 6.2.1.26): G3T16_RS00545 (WP_163493378.1, 618 aa), G3T16_RS00625 (WP_163493390.1, 541 aa), G3T16_RS00810 (WP_269473322.1, 526 aa), G3T16_RS03030 (WP_269473260.1, 305 aa), G3T16_RS05465 (WP_163494168.1, 525 aa), G3T16_RS05535 (WP_163494182.1, 553 aa), G3T16_RS05675 (WP_163494209.1, 578 aa), G3T16_RS06265 (WP_197911932.1, 525 aa), G3T16_RS07545 (WP_163494519.1, 567 aa), G3T16_RS07570 (WP_197911953.1, 545 aa), G3T16_RS07615 (WP_163494532.1, 556 aa), G3T16_RS08545 (WP_163494681.1, 537 aa), G3T16_RS08645 (WP_232059319.1, 520 aa), G3T16_RS08925 (WP_197911977.1, 503 aa), G3T16_RS08960 (WP_163494780.1, 604 aa), G3T16_RS09615 (WP_163494987.1, 533 aa), G3T16_RS11140 (WP_163495331.1, 525 aa), G3T16_RS11475 (WP_232059366.1, 476 aa), G3T16_RS12220 (WP_163495501.1, 527 aa), G3T16_RS13740 (WP_163495743.1, 542 aa), G3T16_RS14145 (WP_197911678.1, 436 aa), G3T16_RS16435 (WP_163497153.1, 526 aa), G3T16_RS16845 (WP_163496244.1, 489 aa), G3T16_RS17040 (WP_197911716.1, 543 aa), G3T16_RS18570 (WP_163496529.1, 567 aa), G3T16_RS20380 (WP_163496824.1, 571 aa), G3T16_RS21025 (WP_197911936.1, 334 aa), G3T16_RS21030 (WP_197911937.1, 210 aa), G3T16_RS21165 (WP_269473305.1, 90 aa), G3T16_RS21660 (WP_232059337.1, 110 aa), G3T16_RS21775 (WP_269473270.1, 370 aa), G3T16_RS22345 (WP_269473261.1, 244 aa), G3T16_RS22415 (WP_269473289.1, 188 aa), G3T16_RS22445 (WP_163494782.1, 208 aa), G3T16_RS22450 (WP_269473279.1, 221 aa)
- FadM, 1,4-dihydroxy-2-naphthoyl-CoA hydrolase (COG0824; EC 3.1.2.28): G3T16_RS01350 (WP_163493502.1, 146 aa), G3T16_RS06910 (WP_163494413.1, 140 aa), G3T16_RS10710 (WP_163495261.1, 157 aa)
- MenA, 1,4-dihydroxy-2-naphthoate polyprenyltransferase (COG1575; EC 2.5.1.74): G3T16_RS12260 (WP_197911657.1, 306 aa)
Not found in this genome: MenF (COG1169), MenD (COG1165), MenC (COG1441), MenB (COG0447), MqnA (COG1427), Add (COG1816), MtnN (COG0775), MqnD (COG2107)
